Organism: Oryza sativa ssp. indica
Source: MapMan bin assignment (PLAZA 5.0)

Genes assigned to this bin (1):
- OsR498G0100484900.01

MapMan bin: Vesicle trafficking > post-Golgi trafficking > clathrin coated vesicle (CCV) machinery > CCV accessory factor activities > regulatory protein (MTV1)
Identifier: 22.3.1.8.3
Parent bin: Vesicle trafficking > post-Golgi trafficking > clathrin coated vesicle (CCV) machinery > CCV accessory factor activities
